glycogen degradation II

Organism: Zea mays
Source: MaizeCyc Gramene table (computationally predicted pathway/genome database)

Reactions in order:
1. a glycogen + n phosphate => an α-limit dextrin + n α-D-glucopyranose 1-phosphate (EC 2.4.1.1; GLYCOPHOSPHORYL-RXN)
   enzyme: LOC100285259, encoded by GBWI-75761
   enzyme: glucan -phosphorylase 1 (PHS1), encoded by GBWI-87479
2. an α-limit dextrin <=> a α-limit dextrin with short branches (EC 2.4.1.25; RXN-9023)
   enzyme: 4-alpha-glucanotransferase, encoded by GBWI-60708, GBWI-60525
3. a α-limit dextrin with short branches + n H2O => a debranched α-limit dextrin + n D-glucopyranose (EC 3.2.1.33; 3.2.1.33-RXN)
   enzyme: Beta-fructofuranosidase, encoded by GBWI-54951, GBWI-72176, GBWI-74256, GBWI-79678
   enzyme: Amylo-alpha-1,6-glucosidase, encoded by GBWI-48366
   enzyme: Lysozyme, encoded by GBWI-71143
4. a debranched α-limit dextrin + n phosphate => n α-D-glucopyranose 1-phosphate (EC 2.4.1.1; RXN-9025)
   enzyme: LOC100285259, encoded by GBWI-75761
   enzyme: glucan -phosphorylase 1 (PHS1), encoded by GBWI-87479
5. α-D-glucopyranose 1-phosphate <=> D-glucopyranose 6-phosphate (EC 5.4.2.2; PHOSPHOGLUCMUT-RXN)
   enzyme: Phosphomannomutase, encoded by GBWI-66944, GBWI-58796, GBWI-58517, GBWI-66943
   enzyme: Phosphoglucomutase, encoded by GBWI-76839, GBWI-64829, GBWI-87211, GBWI-73191
   follows step 1

Genes (18): GBWI-75761, GBWI-87479, GBWI-60708, GBWI-60525, GBWI-54951, GBWI-72176, GBWI-48366, GBWI-71143, GBWI-74256, GBWI-79678, GBWI-66944, GBWI-76839, GBWI-58796, GBWI-64829, GBWI-87211, GBWI-58517, GBWI-66943, GBWI-73191

Identifier: PWY-5941
Synonyms: glycogenolysis II
Pathway class: Glycan Pathways; Glycogen Degradation
Evidence in the reference record: computational
